A KEGG organism pathway
Organism: Salinivirga cyanobacteriivorans (Prokaryotes > Bacteria > Bacteroidota > Salinivirga)
The steps and any description are KEGG's general ones. This genome's genes are matched to them by orthology.

Reaction sequence 1
Step 1: Propanoyl-CoA => (S)-Methylmalonyl-CoA. ATP + Propanoyl-CoA + HCO3- <=> ADP + Orthophosphate + (S)-Methylmalonyl-CoA (R01859, EC 6.4.1.3). Catalysed by propionyl-CoA carboxylase beta subunit: accD5_1 (L21SP5_01367).
Step 2: (S)-Methylmalonyl-CoA <=> (R)-Methylmalonyl-CoA. (R)-Methylmalonyl-CoA <=> (S)-Methylmalonyl-CoA (R02765, EC 5.1.99.1). Catalysed by methylmalonyl-CoA/ethylmalonyl-CoA epimerase: L21SP5_03932.
Step 3: (R)-Methylmalonyl-CoA <=> Succinyl-CoA (R00833, EC 5.4.99.2). Catalysed by methylmalonyl-CoA mutase: mutA (L21SP5_03398), mutB (L21SP5_03399).

Further reactions
  L-Leucine <=> 4-Methyl-2-oxopentanoate. L-Leucine + 2-Oxoglutarate <=> 4-Methyl-2-oxopentanoate + L-Glutamate (R01090, EC 2.6.1.42). Catalysed by branched-chain amino acid aminotransferase: ilvE (L21SP5_01907), dat (L21SP5_03944), pabC (L21SP5_01026).
  4-Methyl-2-oxopentanoate + Thiamin diphosphate => 3-Methyl-1-hydroxybutyl-ThPP. 4-Methyl-2-oxopentanoate + Thiamin diphosphate <=> 3-Methyl-1-hydroxybutyl-ThPP + CO2 (R07601, EC 1.2.4.4). Catalysed by 2-oxoisovalerate dehydrogenase E1 component: bkdA2 (L21SP5_00503).
  3-Methyl-1-hydroxybutyl-ThPP + Enzyme N6-(lipoyl)lysine <=> [Dihydrolipoyllysine-residue (2-methylpropanoyl)transferase] S-(3-methylbutanoyl)dihydrolipoyllysine + Thiamin diphosphate (R07602, EC 1.2.4.4). Catalysed by 2-oxoisovalerate dehydrogenase E1 component: bkdA2.
  Enzyme N6-(dihydrolipoyl)lysine => Enzyme N6-(lipoyl)lysine. Enzyme N6-(dihydrolipoyl)lysine + NAD+ <=> Enzyme N6-(lipoyl)lysine + NADH + H+ (R07618, EC 1.8.1.4). Catalysed by dihydrolipoyl dehydrogenase: lpdC (L21SP5_00805).
  3-Methylcrotonyl-CoA => 3-Methylglutaconyl-CoA. ATP + 3-Methylcrotonyl-CoA + HCO3- <=> ADP + Orthophosphate + 3-Methylglutaconyl-CoA (R04138, EC 6.4.1.4). Catalysed by 3-methylcrotonyl-CoA carboxylase beta subunit: L21SP5_00854.
  3-Methylglutaconyl-CoA <=> (S)-3-Hydroxy-3-methylglutaryl-CoA. (S)-3-Hydroxy-3-methylglutaryl-CoA <=> 3-Methylglutaconyl-CoA + H2O (R02085, EC 4.2.1.18). Catalysed by methylglutaconyl-CoA hydratase: pksH (L21SP5_00853).
  3-Methyl-2-oxobutanoic acid + Thiamin diphosphate => 2-Methyl-1-hydroxypropyl-ThPP. 3-Methyl-2-oxobutanoic acid + Thiamin diphosphate <=> 2-Methyl-1-hydroxypropyl-ThPP + CO2 (R07599, EC 1.2.4.4). Catalysed by 2-oxoisovalerate dehydrogenase E1 component: bkdA2.
  2-Methyl-1-hydroxypropyl-ThPP + Enzyme N6-(lipoyl)lysine <=> [Dihydrolipoyllysine-residue (2-methylpropanoyl)transferase] S-(2-methylpropanoyl)dihydrolipoyllysine + Thiamin diphosphate (R07600, EC 1.2.4.4). Catalysed by 2-oxoisovalerate dehydrogenase E1 component: bkdA2.
  (S)-3-Methyl-2-oxopentanoic acid + Thiamin diphosphate => 2-Methyl-1-hydroxybutyl-ThPP. (S)-3-Methyl-2-oxopentanoic acid + Thiamin diphosphate <=> 2-Methyl-1-hydroxybutyl-ThPP + CO2 (R07603, EC 1.2.4.4). Catalysed by 2-oxoisovalerate dehydrogenase E1 component: bkdA2.
  Enzyme N6-(lipoyl)lysine + 2-Methyl-1-hydroxybutyl-ThPP => [Dihydrolipoyllysine-residue (2-methylpropanoyl)transferase] S-(2-methylbutanoyl)dihydrolipoyllysine + Thiamin diphosphate. 2-Methyl-1-hydroxybutyl-ThPP + Enzyme N6-(lipoyl)lysine <=> [Dihydrolipoyllysine-residue (2-methylpropanoyl)transferase] S-(2-methylbutanoyl)dihydrolipoyllysine + Thiamin diphosphate (R07604, EC 1.2.4.4). Catalysed by 2-oxoisovalerate dehydrogenase E1 component: bkdA2.
  (S)-2-Methylbutanoyl-CoA => 2-Methylbut-2-enoyl-CoA. (S)-2-Methylbutanoyl-CoA + Acceptor <=> 2-Methylbut-2-enoyl-CoA + Reduced acceptor (R03172, EC 1.3.8.5). Catalysed by short-chain 2-methylacyl-CoA dehydrogenase: mmgC_1 (L21SP5_00851).
  Acetyl-CoA <=> Acetoacetyl-CoA. 2 Acetyl-CoA <=> CoA + Acetoacetyl-CoA (R00238, EC 2.3.1.9). Catalysed by acetyl-CoA C-acetyltransferase: pcaF (L21SP5_02611), thlA (L21SP5_03417).
  2-Methylpropanoyl-CoA => 2-Methylprop-2-enoyl-CoA. 2-Methylpropanoyl-CoA + Acceptor <=> 2-Methylprop-2-enoyl-CoA + Reduced acceptor (R02661, EC 1.3.8.5). Catalysed by short-chain 2-methylacyl-CoA dehydrogenase: mmgC_1.
  (S)-Methylmalonate semialdehyde => Methylmalonate. (S)-Methylmalonate semialdehyde + NAD+ + H2O <=> Methylmalonate + NADH + H+ (R03869, EC 1.2.1.3). Catalysed by aldehyde dehydrogenase (NAD+): alkH (L21SP5_00048).
  L-Valine <=> 3-Methyl-2-oxobutanoic acid. L-Valine + 2-Oxoglutarate <=> 3-Methyl-2-oxobutanoic acid + L-Glutamate (R01214, EC 2.6.1.42). Catalysed by branched-chain amino acid aminotransferase: ilvE, dat, pabC.
  L-Isoleucine <=> (S)-3-Methyl-2-oxopentanoic acid. L-Isoleucine + 2-Oxoglutarate <=> (S)-3-Methyl-2-oxopentanoic acid + L-Glutamate (R02199, EC 2.6.1.42). Catalysed by branched-chain amino acid aminotransferase: ilvE, dat, pabC.

The pathway described above: Valine, leucine and isoleucine degradation - Salinivirga cyanobacteriivorans
KEGG pathway blq00280
Class: Metabolism > Amino acid metabolism
